Prephenate biosynthesis in Leptospira broomii serovar Hurstbridge str. 5399

Class: Metabolic intermediate biosynthesis. Proteins placed by automatic annotation (unreviewed entries).

Sub-pathway: prephenate from chorismate
Step 1 of 1: chorismate mutase (EC 5.4.99.5); prephenate dehydratase (EC 4.2.1.51). Genes: pheA (LEP1GSC050_2237, T0F1X9)
  chorismate = prephenate [RHEA:13897]
  prephenate + H(+) = 3-phenylpyruvate + CO2 + H2O [RHEA:21648]
